Coenzyme F420 biosynthesis in Streptomyces sioyaensis

Class: Cofactor biosynthesis. Proteins placed by automatic annotation (unreviewed entries).

Member: 2-phospho-L-lactate transferase (EC 2.7.8.28). Genes: fbiA (EST54_23135, A0A4Q1R076)
  enolpyruvoyl-2-diphospho-5'-guanosine + 7,8-didemethyl-8-hydroxy-5-deazariboflavin = dehydro coenzyme F420-0 + GMP + H(+) [RHEA:27510]
Member: phosphoenolpyruvate guanylyltransferase (EC 2.7.7.105). Genes: cofC (EST54_22655, A0A4Q1R133)
  phosphoenolpyruvate + GTP + H(+) = enolpyruvoyl-2-diphospho-5'-guanosine + diphosphate [RHEA:30519]
Member: coenzyme F420-0:L-glutamate ligase (EC 6.3.2.31); coenzyme F420-1:gamma-L-glutamate ligase (EC 6.3.2.34); dehydro coenzyme F420 reductase (EC 1.3.8.17). Genes: fbiB (EST54_23140, A0A4V1NPA9)
  oxidized coenzyme F420-0 + GTP + L-glutamate = oxidized coenzyme F420-1 + GDP + phosphate + H(+) [RHEA:30555]
  oxidized coenzyme F420-1 + GTP + L-glutamate = oxidized coenzyme F420-2 + GDP + phosphate + H(+) [RHEA:30523]
  oxidized coenzyme F420-0 + FMN + H(+) = dehydro coenzyme F420-0 + FMNH2 [RHEA:60360]
